# Protein homeostasis > proteolysis > metallopeptidase activities > M48 families > zinc metalloprotease (PGM48)

Organism: Medicago truncatula
Source: MapMan bin assignment (PLAZA 5.0)

Genes assigned to this bin (1):
- Medtr7g033405

Identifier: 19.4.5.5.1
Parent bin: Protein homeostasis > proteolysis > metallopeptidase activities > M48 families
